Organism: Rattus norvegicus (translated from human by orthology)
Evidence: text mining, prediction, high-throughput screens or automatic expansion of pathway diagrams; not curated as such by hand

Text-mined or predicted regulation:
Transcription factors without a cited paper, each regulates transcription of [this gene product]: E2f2 [RegNetwork, TRED, DoRothEA confidence D]; Ep300 [ENCODE-distal]; Gata2 [PAZAR, DoRothEA confidence D]

Target: Sohlh2
Identifier: A0A8I6A1I4